One subsystem of Path2Models BMID000000140221, a genome-scale metabolic model of Protochlamydia amoebophila (strain UWE25): 1 reaction and 2 genes.
The model assigns no subsystems; reactions are grouped by the KEGG pathway of their KEGG reaction, so a group may be only a fragment of its pathway. Arrows are two-way because the pipeline did not curate directions.

- H(+) + pyridoxal 5'-phosphate + 3 H2O + L-glutamate + phosphate ⇌ D-ribulose 5-phosphate(2-) + L-glutamine zwitterion + D-glyceraldehyde 3-phosphate in the intracellular. Pyridoxal 5-phosphate synthase (EC 4.3.3.6), encoded by pc0238 or pc0237.

Genes: pc0238, pc0237

Subsystem: Vitamin B6 metabolism